A KEGG organism pathway
Organism: Ornithinimicrobium faecis (Prokaryotes > Bacteria > Actinomycetota > Ornithinimicrobium)
The steps and any description are KEGG's general ones. This genome's genes are matched to them by orthology.

## Genes
* NF556_14885: polyribonucleotide nucleotidyltransferase [K00962; EC 2.7.7.8]
* ruvC (NF556_10330): (GenBank) crossover junction endodeoxyribonuclease RuvC [K01159; EC 3.1.21.10]
* NF556_21015: replicative DNA helicase [K02314; EC 5.6.2.3]
* dnaG (NF556_12465): (GenBank) DNA primase [K02316; EC 2.7.7.101]
* polA (NF556_11680): (GenBank) DNA polymerase I [K02335; EC 2.7.7.7]
* dnaE (NF556_07840): (GenBank) DNA polymerase III subunit alpha [K02337; EC 2.7.7.7]
* dnaN (NF556_00010): (GenBank) DNA polymerase III subunit beta [K02338; EC 2.7.7.7]
* holA (NF556_13715): (GenBank) DNA polymerase III subunit delta [K02340; EC 2.7.7.7]
* NF556_18770: DNA polymerase III subunit delta' [K02341; EC 2.7.7.7]
* NF556_03930: exonuclease domain-containing protein [K02342; EC 2.7.7.7]
* NF556_08465: DEDD exonuclease domain-containing protein [K02342; EC 2.7.7.7]
* NF556_16370: exonuclease domain-containing protein [K02342; EC 2.7.7.7]
* NF556_19050: DNA polymerase III subunit gamma and tau [K02343; EC 2.7.7.7]
* ruvB (NF556_10340): (GenBank) Holliday junction branch migration DNA helicase RuvB [K03551; EC 5.6.2.4]
* recA (NF556_14685): recombination protein RecA [K03553]
* recD (NF556_19950): (GenBank) exodeoxyribonuclease V subunit alpha [K03581; EC 3.1.11.5]
* NF556_19945: UvrD-helicase domain-containing protein [K03582; EC 3.1.11.5]
* recC (NF556_19940): (GenBank) exodeoxyribonuclease V subunit gamma [K03583; EC 3.1.11.5]
* recO (NF556_12645): DNA repair protein RecO (recombination protein O) [K03584]
* recF (NF556_00020): DNA replication and repair protein RecF [K03629]
* recN (NF556_12045): DNA repair protein RecN (Recombination protein N) [K03631]
* NF556_05815: RecQ family ATP-dependent DNA helicase [K03654; EC 5.6.2.4]
* recG (NF556_13430): (GenBank) ATP-dependent DNA helicase RecG [K03655; EC 5.6.2.4]
* NF556_05190: ATP-dependent helicase [K03657; EC 5.6.2.4]
* NF556_05220: ATP-dependent DNA helicase UvrD2 [K03657; EC 5.6.2.4]
* pcrA (NF556_14365): (GenBank) DNA helicase PcrA [K03657; EC 5.6.2.4]
* NF556_11800: primosome assembly protein PriA [K04066; EC 5.6.2.4]

The pathway described above: Homologous recombination - Ornithinimicrobium faecis
KEGG pathway ofa03440
Class: Genetic Information Processing > Replication and repair

Homologous recombination (HR) is essential for the accurate repair of DNA double-strand breaks (DSBs), potentially lethal lesions. HR takes place in the late S-G2 phase of the cell cycle and involves the generation of a single-stranded region of DNA, followed by strand invasion, formation of a Holliday junction, DNA synthesis using the intact strand as a template, branch migration and resolution. It is investigated that RecA/Rad51 family proteins play a central role. The breast cancer susceptibility protein Brca2 and the RecQ helicase BLM (Bloom syndrome mutated) are tumor suppressors that maintain genome integrity, at least in part, through HR.
